Organism: Salipiger thiooxidans. Proteins placed by automatic annotation (unreviewed entries).

Member: anhydro-N-acetylmuramic acid kinase (EC 2.7.1.170). Genes: anmK (SAMN04488105_11080, A0A1G7H658)
  1,6-anhydro-N-acetyl-beta-muramate + ATP + H2O = N-acetyl-D-muramate 6-phosphate + ADP + H(+) [RHEA:24952]

Pathway: peptidoglycan recycling (cell wall biogenesis) in Salipiger thiooxidans.
